UDP-alpha-D-xylose biosynthesis in Nitrosococcus wardiae

Class: Nucleotide-sugar biosynthesis. Proteins placed by automatic annotation (unreviewed entries).

Other members. Genes: E3U44_15375 (A0A4P7C251)
